Pathway: Various types of N-glycan biosynthesis - Colossoma macropomum (tambaqui)
KEGG pathway cmao00513
Organism: Colossoma macropomum (tambaqui) (Eukaryotes > Animals > Fishes > Characiformes)
The steps and any description are KEGG's general ones. This genome's genes are matched to them by orthology.
Class: Metabolism > Glycan biosynthesis and metabolism

Reactions
* (Glc)3 (GlcNAc)2 (Man)9 (PP-Dol)1 + Protein asparagine => Dolichyl diphosphate + (Glc)3 (GlcNAc)2 (Man)9 (Asn)1. Protein asparagine + G00008 <=> Dolichyl diphosphate + G00009 (R05976, EC 2.4.99.18). Catalysed by dolichyl-diphosphooligosaccharide---protein glycosyltransferase subunit 4: ost4 (118812300); dolichyl-diphosphooligosaccharide---protein glycosyltransferase: 118803014, stt3b (118819786), stt3a (118824679); dolichyl-diphosphooligosaccharide---protein glycosyltransferase subunit 1 (ribophorin I): rpn1 (118799480); dolichyl-diphosphooligosaccharide---protein glycosyltransferase subunit 2 (ribophorin II): rpn2 (118799733); dolichyl-diphosphooligosaccharide---protein glycosyltransferase subunit DAD1/OST2: 118797438, 118822389; dolichyl-diphosphooligosaccharide---protein glycosyltransferase subunit DDOST/WBP1: ddost (118822689); dolichyl-diphosphooligosaccharide---protein glycosyltransferase subunit MAGT1/TUSC3: magt1 (118807345), tusc3 (118816957); oligosaccharyltransferase complex subunit OSTC: ostc (118826550); transmembrane protein 258: tmem258 (118811332); dolichyl-diphosphooligosaccharide--protein glycosyltransferase subunit KCP2: krtcap2 (118823378).
* (GlcNAc)2 (Man)9 (Asn)1 => (GlcNAc)2 (Man)8 (Asn)1. H2O + G00011 <=> D-Mannose + G10694 (R06722, EC 3.2.1.209). Catalysed by endoplasmic reticulum Man9GlcNAc2 1,2-alpha-mannosidase: man1b1a (118819900), man1b1b (118826958).
* (GlcNAc)2 (Man)8 (Asn)1 => (GlcNAc)2 (Man)5 (Asn)1. G10694 + 3 H2O <=> G00012 + 3 D-Mannose (R12479, EC 3.2.1.113). Catalysed by mannosyl-oligosaccharide alpha-1,2-mannosidase: 118799029, man1a2 (118800961), man1a1 (118815752).
* (GlcNAc)2 (Man)5 (Asn)1 => (GlcNAc)3 (Man)5 (Asn)1. UDP-N-acetyl-D-glucosamine + G00012 <=> UDP + G00013 (R05983, EC 2.4.1.101). Catalysed by alpha-1,3-mannosyl-glycoprotein beta-1,2-N-acetylglucosaminyltransferase: mgat1a (118803856), mgat1b (118805413).
* (GlcNAc)3 (Man)5 (Asn)1 => (GlcNAc)3 (Man)3 (Asn)1. G00013 + 2 H2O <=> G00014 + 2 alpha-D-Mannose (R05984, EC 3.2.1.114). Catalysed by alpha-mannosidase II: man2a2 (118811581), man2a1 (118814604).
* (GlcNAc)3 (Man)3 (Asn)1 => (GlcNAc)4 (Man)3 (Asn)1. UDP-N-acetyl-D-glucosamine + G00014 <=> UDP + G00015 (R05985, EC 2.4.1.143). Catalysed by alpha-1,6-mannosyl-glycoprotein beta-1,2-N-acetylglucosaminyltransferase: mgat2 (118815594), si:ch73-91k6.2 (118815848).
* (GlcNAc)4 (Man)3 (Asn)1 => Core fucose. GDP-L-fucose + G00015 <=> GDP + Core fucose (R05988, EC 2.4.1.68). Catalysed by glycoprotein 6-alpha-L-fucosyltransferase: fut8b (118815819), 118823465.
* Core fucose => (Gal)2 (GlcNAc)4 (LFuc)1 (Man)3 (Asn)1. 2 UDP-D-galactose + Core fucose <=> 2 UDP + G00017 (R05989, EC 2.4.1.38). Catalysed by beta-1,4-galactosyltransferase 1: b4galt1 (118816979), b4galt1l (118821644); beta-1,4-galactosyltransferase 2: b4galt2 (118825784); beta-1,4-galactosyltransferase 3: si:dkey-199f5.8 (118798925), b4galt3 (118822101).
* (GlcNAc)3 (Man)3 (Asn)1 => (GlcNAc)3 (LFuc)1 (Man)3 (Asn)1. GDP-L-fucose + G00014 <=> GDP + G10770 (R09319, EC 2.4.1.68). Catalysed by glycoprotein 6-alpha-L-fucosyltransferase: fut8b, 118823465.
* (Gal)1 (GlcNAc)3 (LFuc)1 (Man)3 (Asn)1 => (Gal)1 (GlcNAc)2 (LFuc)1 (Man)3 (Asn)1. G13057 + H2O <=> N-Acetyl-D-glucosamine + G13058 (R09323, EC 3.2.1.52). Catalysed by hexosaminidase: hexd (118809347), zgc:113333 (118821801).
* UDP-N-acetyl-D-glucosamine + N-Acetyl-D-glucosaminyldiphosphodolichol <=> UDP + N,N'-Chitobiosyldiphosphodolichol (R05970, EC 2.4.1.141). Catalysed by beta-1,4-N-acetylglucosaminyltransferase: alg13 (118820276); beta-1,4-N-acetylglucosaminyltransferase: alg14 (118818514).
* GDP-D-mannose + N,N'-Chitobiosyldiphosphodolichol <=> GDP + G00003 (R05972, EC 2.4.1.142). Catalysed by beta-1,4-mannosyltransferase: alg1 (118821570).
* GDP-D-mannose + G00003 <=> GDP + G00004 (R05973, EC 2.4.1.132). Catalysed by alpha-1,3/alpha-1,6-mannosyltransferase: alg2 (118798727).
* UDP-N-acetyl-D-glucosamine + G00015 <=> UDP + G00020 (R05987, EC 2.4.1.145). Catalysed by alpha-1,3-mannosylglycoprotein beta-1,4-N-acetylglucosaminyltransferase A/B: zgc:154054 (118806999), mgat4b (118807314), mgat4a (118827336).
* G00005 + GDP-D-mannose <=> G10526 + GDP (R06127, EC 2.4.1.131). Catalysed by alpha-1,2-mannosyltransferase: alg11 (118804388).
* G10526 + GDP-D-mannose <=> G00006 + GDP (R06128, EC 2.4.1.131). Catalysed by alpha-1,2-mannosyltransferase: alg11.
* GDP-D-mannose + G00004 <=> GDP + G00005 (R06238, EC 2.4.1.257). Catalysed by alpha-1,3/alpha-1,6-mannosyltransferase: alg2.
* Dolichyl phosphate D-mannose + G00006 <=> Dolichyl phosphate + G10595 (R06258, EC 2.4.1.258). Catalysed by alpha-1,3-mannosyltransferase: alg3 (118796962).
* Dolichyl phosphate D-mannose + G10596 <=> Dolichyl phosphate + G10597 (R06260, EC 2.4.1.260). Catalysed by alpha-1,6-mannosyltransferase: alg12 (118812390).
* Dolichyl phosphate D-mannose + G10597 <=> Dolichyl phosphate + G00007 (R06261, EC 2.4.1.261). Catalysed by alpha-1,2-mannosyltransferase: alg9 (118814289).

Interactions and regulation (reference wiring, genes placed by orthology)
* man1b1a/man1b1b is linked to man1a2/man1a1/118799029 [MAN1A_C] (relation type not given).
* man1a2/man1a1/118799029 [MAN1A_C] is linked to mgat1a/mgat1b (relation type not given).
* mgat1a/mgat1b is linked to man2a2/man2a1 (relation type not given).
* man2a2/man2a1 is linked to mgat2/si:ch73-91k6.2 (relation type not given).

Other genes on the map
* st3gal3b (118796678): ST3 beta-galactoside alpha-2,3-sialyltransferase 3b isoform X1 [K00781; EC 2.4.3.6]
* st3gal3a (118808639): ST3 beta-galactoside alpha-2,3-sialyltransferase 3a isoform X1 [K00781; EC 2.4.3.6]
* b4galnt4a (118811531): beta-1,4-N-acetylgalactosaminyltransferase 4 [K09657; EC 2.4.1.244]
* b4galnt4b (118817537): beta-1,4-N-acetylgalactosaminyltransferase 4 [K09657; EC 2.4.1.244]
* si:ch211-269c21.2 (118806766): carbohydrate 4-sulfotransferase 8 [K09672; EC 2.8.2.-]
* 118818131: carbohydrate 4-sulfotransferase 8 [K09672; EC 2.8.2.-]
* hexa (118811653): beta-hexosaminidase subunit alpha isoform X1 [K12373; EC 3.2.1.52]
* hexb (118814367): beta-hexosaminidase subunit beta isoform X1 [K12373; EC 3.2.1.52]
* mgat4c (118818418): LOW QUALITY PROTEIN: alpha-1,3-mannosyl-glycoprotein 4-beta-N-acetylglucosaminyltransferase C [K13748; EC 2.4.1.201, 2.4.1.145]
* zgc:101663 (118822156): alpha-1,3-mannosyl-glycoprotein 4-beta-N-acetylglucosaminyltransferase C isoform X1 [K13748; EC 2.4.1.201, 2.4.1.145]

Modules complete in this genome
* N-glycosylation by oligosaccharyltransferase (M00072)
